# Hand-Foot Syndrome

Organism: Mus musculus
Source: Rat Genome Database disease ontology annotations
Evidence codes: ISO sequence orthology

Chemotherapy-induced dermal side effects that are associated with the use of various CYTOSTATIC AGENTS. Symptoms range from mild ERYTHEMA and/or PARESTHESIA to severe ulcerative dermatitis with debilitating pain involving typically palmoplantar and intertriginous areas. These cutaneous manifestations are sometimes accompanied by nail anomalies.

Genes annotated directly (1):
- Kdr (kinase insert domain protein receptor): treatment, ISO PMID:20630084

Identifier: DOID:9005708
Synonyms: Chemotherapy Induced Acral Erythema; Chemotherapy-Induced Acral Erythemas; Chemotherapy Induced Palmoplantar Erythrodysesthesia; Chemotherapy-Induced Palmoplantar Erythrodysesthesias; Hand-Foot Syndromes
Parent terms: is a syndrome; is a Drug Eruptions
